Acarbose and validamycin biosynthesis - Fibrobacter succinogenes
KEGG pathway fsu00525
Organism: Fibrobacter succinogenes (Prokaryotes > Bacteria > Fibrobacterota > Fibrobacter)
Projected from a reference pathway through KEGG orthologs, so not all of it need apply to this organism.
Class: Metabolism > Biosynthesis of other secondary metabolites

## Reactions
  D-Glucose 1-phosphate => dTDP-glucose. dTTP + D-Glucose 1-phosphate <=> Diphosphate + dTDP-glucose (R02328, EC 2.7.7.24). Catalysed by glucose-1-phosphate thymidylyltransferase: Fisuc_0779, Fisuc_0059.
  dTDP-glucose => dTDP-4-oxo-6-deoxy-D-glucose. dTDP-glucose <=> dTDP-4-oxo-6-deoxy-D-glucose + H2O (R06513, EC 4.2.1.46). Catalysed by dTDP-glucose 4,6-dehydratase: Fisuc_0778, Fisuc_0990.
